AMP biosynthesis via salvage pathway in Rotaria sordida

Class: Purine metabolism. Proteins placed by automatic annotation (unreviewed entries).

Sub-pathway: AMP from adenine
Step 1 of 1: adenine phosphoribosyltransferase (EC 2.4.2.7). Genes: JXQ802_LOCUS58752 (A0A815Y0K6)
  AMP + diphosphate = 5-phospho-alpha-D-ribose 1-diphosphate + adenine [RHEA:16609]

Sub-pathway: AMP from adenosine
Step 1 of 1: adenosine kinase (EC 2.7.1.20). Genes: JXQ802_LOCUS3480 (A0A813R2Z0), JXQ802_LOCUS3542 (A0A813RWV4), JXQ802_LOCUS41751 (A0A814ZDH9), JXQ802_LOCUS28104 (A0A815BQN5), JXQ802_LOCUS44473 (A0A815CLT3), JXQ802_LOCUS53506 (A0A816E5D9)
  adenosine + ATP = AMP + ADP + H(+) [RHEA:20824]
